# Benzoate degradation - Pseudomonas ogarae SWRI108
KEGG pathway pza00362
Organism: Pseudomonas ogarae SWRI108 (Prokaryotes > Bacteria > other Gammaproteobacteria > Pseudomonas)
The steps and any description are KEGG's general ones. This genome's genes are matched to them by orthology.
Class: Metabolism > Xenobiotics biodegradation and metabolism

Reactions:
2-Oxo-2,3-dihydrofuran-5-acetate => 3-Oxoadipate. 2-Oxo-2,3-dihydrofuran-5-acetate + H2O <=> 3-Oxoadipate (R02991, EC 3.1.1.24). Catalysed by 3-oxoadipate enol-lactonase: pcaD (HU749_007920), HU749_008600.
Cyclohexane-1-carboxylate => trans-4-Hydroxycyclohexanecarboxylate. Cyclohexane-1-carboxylate + 2 Reduced ferredoxin + Oxygen + 2 H+ <=> trans-4-Hydroxycyclohexanecarboxylate + 2 Oxidized ferredoxin + H2O (R13327, EC 1.14.15.40). Catalysed by ferredoxin, 2Fe-2S: fdx (HU749_005990).
2-Hydroxy-2,4-pentadienoate => 4-Hydroxy-2-oxopentanoate. 2-Hydroxy-2,4-pentadienoate + H2O <=> 4-Hydroxy-2-oxopentanoate (R02601, EC 4.2.1.80). Catalysed by 2-oxopent-4-enoate/cis-2-oxohex-4-enoate hydratase: HU749_013350.
2-Hydroxymuconate <=> gamma-Oxalocrotonate (R03966, EC 5.3.2.6). Catalysed by 4-oxalocrotonate tautomerase: HU749_013235, HU749_017175.
3-Oxoadipyl-CoA => Succinyl-CoA + Acetyl-CoA. Succinyl-CoA + Acetyl-CoA <=> CoA + 3-Oxoadipyl-CoA (R00829, EC 2.3.1.16, 2.3.1.174). Catalysed by acetyl-CoA acyltransferase: HU749_009255, fadA (HU749_010520); 3-oxoadipyl-CoA thiolase: pcaF (HU749_007895).
3,4-Dihydroxybenzoate => 3-Carboxy-cis,cis-muconate. 3,4-Dihydroxybenzoate + Oxygen <=> 3-Carboxy-cis,cis-muconate (R01631, EC 1.13.11.3). Catalysed by protocatechuate 3,4-dioxygenase, alpha subunit: pcaG (HU749_007905), pcaG (HU749_027290); protocatechuate 3,4-dioxygenase, beta subunit: pcaH (HU749_007900), pcaH (HU749_027285).
3-Carboxy-cis,cis-muconate => 2-Carboxy-2,5-dihydro-5-oxofuran-2-acetate. 2-Carboxy-2,5-dihydro-5-oxofuran-2-acetate <=> 3-Carboxy-cis,cis-muconate (R03307, EC 5.5.1.2). Catalysed by 3-carboxy-cis,cis-muconate cycloisomerase: HU749_007915.
2-Carboxy-2,5-dihydro-5-oxofuran-2-acetate <=> 2-Oxo-2,3-dihydrofuran-5-acetate. 2-Carboxy-2,5-dihydro-5-oxofuran-2-acetate <=> 2-Oxo-2,3-dihydrofuran-5-acetate + CO2 (R03470, EC 4.1.1.44). Catalysed by 4-carboxymuconolactone decarboxylase: HU749_005420, pcaC (HU749_007925), HU749_014105, HU749_016450.
4-Hydroxybenzoate <=> 3,4-Dihydroxybenzoate. 4-Hydroxybenzoate + Oxygen + NADPH + H+ <=> 3,4-Dihydroxybenzoate + NADP+ + H2O (R01298, EC 1.14.13.2). Catalysed by p-hydroxybenzoate 3-monooxygenase: pobA (HU749_007525).
4-Hydroxybenzoyl-CoA => 4-Hydroxybenzoate. 4-Hydroxybenzoyl-CoA + H2O <=> 4-Hydroxybenzoate + CoA (R01301, EC 3.1.2.23). Catalysed by 4-hydroxybenzoyl-CoA thioesterase: ybgC (HU749_023435).
3-Hydroxypimeloyl-CoA => 3-Oxopimeloyl-CoA. 3-Hydroxypimeloyl-CoA + NAD+ <=> 3-Oxopimeloyl-CoA + NADH + H+ (R05305, EC 1.1.1.35). Catalysed by 3-hydroxyacyl-CoA dehydrogenase / enoyl-CoA hydratase / 3-hydroxybutyryl-CoA epimerase: HU749_021110; 3-hydroxyacyl-CoA dehydrogenase / enoyl-CoA hydratase / 3-hydroxybutyryl-CoA epimerase / enoyl-CoA isomerase: fadB (HU749_010515); 3-hydroxyacyl-CoA dehydrogenase: HU749_012005.
3-Oxopimeloyl-CoA => Glutaryl-CoA. 3-Oxopimeloyl-CoA + CoA <=> Glutaryl-CoA + Acetyl-CoA (R05586, EC 2.3.1.16). Catalysed by acetyl-CoA acyltransferase: HU749_009255, fadA.
Glutaryl-CoA => Crotonoyl-CoA. Glutaryl-CoA + Electron-transferring flavoprotein <=> Crotonoyl-CoA + Reduced electron-transferring flavoprotein + CO2 (R02488, EC 1.3.8.6). Catalysed by glutaryl-CoA dehydrogenase: HU749_001675.
Crotonoyl-CoA => (S)-3-Hydroxybutanoyl-CoA. (S)-3-Hydroxybutanoyl-CoA <=> Crotonoyl-CoA + H2O (R03026, EC 4.2.1.17). Catalysed by enoyl-CoA hydratase: HU749_015905; 3-hydroxyacyl-CoA dehydrogenase / enoyl-CoA hydratase / 3-hydroxybutyryl-CoA epimerase: HU749_021110; 3-hydroxyacyl-CoA dehydrogenase / enoyl-CoA hydratase / 3-hydroxybutyryl-CoA epimerase / enoyl-CoA isomerase: fadB.
(S)-3-Hydroxybutanoyl-CoA => Acetoacetyl-CoA. (S)-3-Hydroxybutanoyl-CoA + NADP+ <=> Acetoacetyl-CoA + NADPH + H+ (R01976, EC 1.1.1.157). Catalysed by 3-hydroxybutyryl-CoA dehydrogenase: HU749_013085.
Acetoacetyl-CoA => Acetyl-CoA. 2 Acetyl-CoA <=> CoA + Acetoacetyl-CoA (R00238, EC 2.3.1.16, 2.3.1.9). Catalysed by acetyl-CoA C-acetyltransferase: HU749_004335, HU749_011345, HU749_012000, HU749_015915, HU749_021115; acetyl-CoA acyltransferase: HU749_009255, fadA.

Compounds on the reference map, across all species:
Pyruvate; Acetyl-CoA; Oxaloacetate; Acetaldehyde; Catechol; Succinyl-CoA; Phenol; 4-Hydroxybenzoate; Benzoate; 2,3-Dihydroxybenzoate; 3,4-Dihydroxybenzoate; Acetoacetyl-CoA; Benzoyl-CoA; Glutaryl-CoA; Hydroquinone; 3-Hydroxybenzoate; 2-Hydroxy-2,4-pentadienoate; 2,5-Dihydroxybenzoate; 2-Hydroxymuconate semialdehyde; 3-Oxoadipate; Crotonoyl-CoA; Pimeloyl-CoA; (S)-3-Hydroxybutanoyl-CoA; 3-Carboxy-cis,cis-muconate; 2-Carboxy-2,5-dihydro-5-oxofuran-2-acetate; Benzene; Resorcinol; 2-Maleylacetate; 3-Oxoadipyl-CoA; Glutaconyl-1-CoA; cis,cis-Muconate; 2-Hydroxymuconate; 4-Methoxybenzoate; Benzene-1,2,4-triol; 4-Hydroxybenzoyl-CoA; gamma-Oxalocrotonate; 2-Oxo-2,3-dihydrofuran-5-acetate; 4-Hydroxy-2-oxopentanoate; 2-Pyrone-4,6-dicarboxylate; 3-Hydroxy-cis,cis-muconate; 4-Oxocyclohexanecarboxylate; cis-1,2-Dihydrobenzene-1,2-diol; 4-Carboxy-4-hydroxy-2-oxoadipate; (1E,3E)-4-Hydroxybuta-1,3-diene-1,2,4-tricarboxylate; trans-4-Hydroxycyclohexanecarboxylate; (1E)-4-Oxobut-1-ene-1,2,4-tricarboxylate; 3-Carboxy-2-hydroxymuconate semialdehyde; 4-Carboxy-2-hydroxymuconate semialdehyde; 3-Carboxy-2,5-dihydro-5-oxofuran-2-acetate; 2-Hydroxy-2-hydropyrone-4,6-dicarboxylate; Parapyruvate; 4-Methylene-2-oxoglutarate; (1R,6S)-1,6-Dihydroxycyclohexa-2,4-diene-1-carboxylate; Cyclohexa-1,5-diene-1-carbonyl-CoA; 2-Aminobenzenesulfonate; 3-Sulfocatechol; 3-Hydroxypimeloyl-CoA; 3-Oxopimeloyl-CoA; 6-Carboxyhex-2-enoyl-CoA; 6-Hydroxycyclohex-1-ene-1-carbonyl-CoA; Cyclohexa-2,5-diene-1-carbonyl-CoA; Cyclohexa-1,4-diene-1-carbonyl-CoA; Cyclohex-1-ene-1-carbonyl-CoA; 2-Hydroxycyclohexane-1-carbonyl-CoA; 2-Oxocyclohexane-1-carbonyl-CoA; 6-Oxocyclohex-1-ene-1-carbonyl-CoA; Cyclohexane-1-carboxylate; Cyclohexane-1-carbonyl-CoA; 5-Carboxy-2-pentenoyl-CoA; (S)-5-Oxo-2,5-dihydrofuran-2-acetate; 3,4-Didehydroadipyl-CoA; 3,4-Didehydroadipyl-CoA semialdehyde; 2,3-Epoxy-2,3-dihydrobenzoyl-CoA; 2,6-Dihydroxybenzoate; cis-4-Hydroxycyclohexane-1-carboxylate; 4-Oxocyclohex-2-ene-1-carboxylate; 4-Oxocyclohex-2,5-dienecarboxylate

Related pathways:
Glycolysis / Gluconeogenesis; Citrate cycle (TCA cycle); Tyrosine metabolism; Phenylalanine metabolism; Aminobenzoate degradation; Folate biosynthesis
